Streptomycin biosynthesis - Rhizobium phaseoli
KEGG pathway rpha00521
Organism: Rhizobium phaseoli (Prokaryotes > Bacteria > Alphaproteobacteria > Rhizobium)
The steps and any description are KEGG's general ones. This genome's genes are matched to them by orthology.
Class: Metabolism > Biosynthesis of other secondary metabolites

Streptomycin is an aminocyclitol-aminoglycoside antibiotic produced by Streptomyces griseus. Streptomycin consists of aminocyclitol (streptidine), 6-deoxyhexose (streptose), and N-methyl-L-glucosamine moieties, which are formed by independent biosynthetic pathways. All of the moieties are derived from D-glucose. The streptidine moiety is synthesized via myo-inositol, which is then oxidized at C-1 and transaminated to give scyllo-inosamine. After phosphorylation, the compound is transamidinated by arginine. The same procedure is repeated at the C-3 position. The streptose moiety is made from D-glucose via a dTDP-glucose pathway. The exact biosynthetic route for the N-methyl-L-glucosamine moiety is unknown, though the biosynthetic gene cluster have been proposed.

## dTDP-L-Rha biosynthesis, Glc-1P => dTDP-L-Rha (module M00793, complete in this genome)
Step 1: D-Glucose 1-phosphate => dTDP-glucose. dTTP + D-Glucose 1-phosphate <=> Diphosphate + dTDP-glucose (R02328, EC 2.7.7.24). Catalysed by glucose-1-phosphate thymidylyltransferase: rmlA (AMC79_CH01537).
Step 2: dTDP-glucose => dTDP-4-oxo-6-deoxy-D-glucose. dTDP-glucose <=> dTDP-4-oxo-6-deoxy-D-glucose + H2O (R06513, EC 4.2.1.46). Catalysed by dTDP-glucose 4,6-dehydratase: rfbB (AMC79_CH01539).
Step 3: dTDP-4-oxo-6-deoxy-D-glucose <=> dTDP-4-dehydro-beta-L-rhamnose (R06514, EC 5.1.3.13). Catalysed by dTDP-4-dehydrorhamnose 3,5-epimerase: rfbC (AMC79_CH01540).
Step 4: dTDP-4-dehydro-beta-L-rhamnose => dTDP-L-rhamnose. dTDP-L-rhamnose + NADP+ <=> dTDP-4-dehydro-beta-L-rhamnose + NADPH + H+ (R02777, EC 1.1.1.133). Catalysed by dTDP-4-dehydrorhamnose reductase: rfbD (AMC79_CH01538).

## Further reactions
- D-Glucose 1-phosphate <=> D-Glucose 6-phosphate (R08639, EC 5.4.2.2). Catalysed by phosphoglucomutase: pgm (AMC79_CH03778).
- D-Glucose 6-phosphate <=> 1D-myo-Inositol 3-phosphate (R07324, EC 5.5.1.4). Catalysed by myo-inositol-1-phosphate synthase: AMC79_CH02891.
- 1D-myo-Inositol 3-phosphate => myo-Inositol. 1D-myo-Inositol 3-phosphate + H2O <=> myo-Inositol + Orthophosphate (R01187, EC 3.1.3.25). Catalysed by myo-inositol-1(or 4)-monophosphatase: AMC79_CH00867, AMC79_CH02249, AMC79_PD00202, suhB-2 (AMC79_PD00217), suhB-1 (AMC79_CH03684).
- myo-Inositol => 2,4,6/3,5-Pentahydroxycyclohexanone. myo-Inositol + NAD+ <=> 2,4,6/3,5-Pentahydroxycyclohexanone + NADH + H+ (R01183, EC 1.1.1.18). Catalysed by myo-inositol 2-dehydrogenase / D-chiro-inositol 1-dehydrogenase: idhA-1 (AMC79_CH03335), iolG (AMC79_PA00280), idhA-2 (AMC79_PD00692).
- D-Glucose => D-Glucose 6-phosphate. ATP + D-Glucose <=> ADP + D-Glucose 6-phosphate (R00299, EC 2.7.1.2). Catalysed by glucokinase: glk (AMC79_CH00221).

## Modules complete in this genome
- dTDP-L-Rha biosynthesis, Glc-1P => dTDP-L-Rha (M00793)
